L-valine biosynthesis in Sphingobium terrigena

Class: Amino-acid biosynthesis. Proteins placed by automatic annotation (unreviewed entries).

Sub-pathway: L-valine from pyruvate
Step 1 of 4: acetolactate synthase (EC 2.2.1.6). Genes: D0Z70_04610 (A0A418YW65), D0Z70_04600 (A0A418YWN0)
  2 pyruvate + H(+) = (2S)-2-acetolactate + CO2 [RHEA:25249]
Step 2 of 4: ketol-acid reductoisomerase (NADP(+)) (EC 1.1.1.86); ketol-acid reductoisomerase [NAD(P)(+)] (EC 1.1.1.383). Genes: ilvC (D0Z70_04615, A0A418YW50)
  (2R)-2,3-dihydroxy-3-methylbutanoate + NADP(+) = (2S)-2-acetolactate + NADPH + H(+) [RHEA:22068]
  (2R,3R)-2,3-dihydroxy-3-methylpentanoate + NADP(+) = (S)-2-ethyl-2-hydroxy-3-oxobutanoate + NADPH + H(+) [RHEA:13493]
Step 3 of 4: dihydroxy-acid dehydratase (EC 4.2.1.9). Genes: ilvD (D0Z70_08935, A0A418YU23)
  (2R)-2,3-dihydroxy-3-methylbutanoate = 3-methyl-2-oxobutanoate + H2O [RHEA:24809]
  (2R,3R)-2,3-dihydroxy-3-methylpentanoate = (S)-3-methyl-2-oxopentanoate + H2O [RHEA:27694]
Step 4 of 4: branched-chain-amino-acid transaminase (EC 2.6.1.42). Genes: D0Z70_12745 (A0A418YRR9)
  L-valine + 2-oxoglutarate = 3-methyl-2-oxobutanoate + L-glutamate [RHEA:24813]
  L-isoleucine + 2-oxoglutarate = (S)-3-methyl-2-oxopentanoate + L-glutamate [RHEA:24801]
  L-leucine + 2-oxoglutarate = 4-methyl-2-oxopentanoate + L-glutamate [RHEA:18321]
